4 hydroxyphenylacetate catabolism in Hymenobacter aerophilus DSM 13606
Subsystem of EMBL GEMs Hymenobacter aerophilus DSM 13606, a genome-scale metabolic model of Hymenobacter aerophilus DSM 13606. It holds 6 reactions and 1 gene.
The model file names no subsystems; reactions are grouped by the subsystem or pathway that their identifiers have in BiGG, VMH, KEGG or MetaCyc, so a group may be only a fragment of its pathway.

reaction | equation | compartment | EC | gene rule | PMID
4HOXPACMOF: 4 hydroxyphenylacetate 3 monooxygenase FADH2 | FADH2 + O2 + 4-Hydroxyphenylacetate → FAD + H2O + 3-4-Dihydroxyphenylacetate | cytosol | 1.14.14.9 | - | -
DHPDO: 3 4 dihydroxyphenylacetate 2 3 dioxygenase | O2 + 3-4-Dihydroxyphenylacetate → H+ + 2-Hydroxy-5-carboxymethylmuconate-Semialdehyde | cytosol | 1.13.11.15 | - | -
CMCMSAD: 4 carboxy 2 hydroxymuconate 6 semialdehyde dehydrogenase | H2O + NAD+ + 2-Hydroxy-5-carboxymethylmuconate-Semialdehyde → 2 H+ + NADH + 5-Carboxymethyl-2-hydroxymuconate | cytosol | 1.2.1.60 | - | -
OPTCCL: 5 carboxy 2 oxohept 3 enedioate decarboxylation | H+ + 5-Carboxy-2-oxohept-3-enedioate → CO2 + 2-Hydroxyhepta-2-4-dienedioate | cytosol | - | WP_019948075.1 | -
2HH24DDH: 2hh24dd hydratase | H2O + 2-Hydroxyhepta-2-4-dienedioate → 4-Hydroxy-2-ketopimelate | cytosol | - | - | -
4H2KPILY: 4h2kpi Lyase | 4-Hydroxy-2-ketopimelate → Pyruvate + Succinic semialdehyde | cytosol | 4.1.2.52 | - | -